EMBL GEMs Planomicrobium flavidum S5 TSA 19, a genome-scale metabolic model of Planomicrobium flavidum S5 TSA 19: subsystems with one or two reactions
The model file names no subsystems; reactions are grouped by the subsystem or pathway that their identifiers have in BiGG, VMH, KEGG or MetaCyc, so a group may be only a fragment of its pathway.

PHAs Metabolism
1. 3 Hydroxyacyl ACPCoA Transacylase (3HAACOAT140)
   (R)-3-Hydroxytetradecanoyl-[acyl-carrier protein] + Coenzyme A <-> Acyl carrier protein + (R)-3-hydroxytetradecanoyl-coa  (cytosol)
2. 3R  3 Hydroxyacyl CoANADP oxidoreductase (RHACOAR140), EC 1.1.1.36
   3-Oxotetradecanoyl-CoA + H+ + Nicotinamide adenine dinucleotide phosphate - reduced <-> Nicotinamide adenine dinucleotide phosphate + (R)-3-hydroxytetradecanoyl-coa  (cytosol)
   Genes: WP_088006457.1

Benzoate degradation
1. 3-oxoadipyl-CoA thiolase (3OXCOAT), EC 2.3.1.174
   Coenzyme A + 3-Oxoadipyl-CoA -> Acetyl-CoA + Succinyl-CoA  (cytosol)
   Genes: WP_088006053.1 or WP_088007928.1 or WP_088009384.1

Urea cycle and metabolism of amino groups
1. 4-Aminobutyraldehyde:NAD+ oxidoreductase (4ABUTD), EC 1.2.1.3
   4-Aminobutanal + H2O + Nicotinamide adenine dinucleotide phosphate -> 4-Aminobutanoate + 2 H+ + Nicotinamide adenine dinucleotide phosphate - reduced  (cytosol)
   Genes: WP_088008701.1

Aminosugars metabolism
1. Phosphoacetylglucosamine mutase (ACGAMPM), EC 5.4.2.3
   N-Acetyl-D-glucosamine 6-phosphate <-> N-Acetyl-D-glucosamine 1-phosphate  (cytosol)

Carbohydrate Metabolism
1. Acetolactate decarboxylase (ACLDC), EC 4.1.1.5
   (S)-2-Acetolactate + H+ -> CO2 + R Acetoin  (cytosol)

Vitamins & Cofactor Biosynthesis
1. [acyl-carrier-protein] phosphodiesterase (ACPpds), EC 3.1.4.14
   Acyl carrier protein + H2O -> Apoprotein + H+ + Pantetheine 4'-phosphate  (cytosol)
   Genes: WP_088006119.1

Vitamins and Cofactor Biosynthesis
1. Acyl Carrier Protein Synthase (ACPS), EC 3.6.1.-
   Coenzyme A + H2O -> 2 H+ + Pantetheine 4'-phosphate + Adenosine 3',5'-bisphosphate  (cytosol)
   Genes: WP_088008136.1
2. Phosphopantothenate-cysteine ligase (PPNCL), EC 6.3.2.5
   D-4'-Phosphopantothenate + CTP + L-Cysteine -> N-((R)-4-Phosphopantothenoyl)-L-cysteine + CDP + H+ + Phosphate  (cytosol)
   Genes: WP_088005880.1

Propanoate metabolism
1. Acetyl-CoA synthase (propionate) (ACS2), EC 6.2.1.17
   ATP + Coenzyme A + Propionate (n-C3:0) -> AMP + Propanoyl-CoA + Diphosphate  (cytosol)
   Genes: WP_088005579.1
2. Propionyl-CoA carboxylase (PPCOAC), EC 6.4.1.3
   ATP + Bicarbonate + Propanoyl-CoA -> ADP + H+ + (S)-Methylmalonyl-CoA + Phosphate  (cytosol)
   Genes: WP_088005779.1

Alternate Carbon, Butanediol Metabolism
1. Acetoin dehydrogenase (ACTD2)
   Coenzyme A + Nicotinamide adenine dinucleotide + R Acetoin -> Acetaldehyde + Acetyl-CoA + H+ + Nicotinamide adenine dinucleotide - reduced  (cytosol)
   Genes: WP_088005536.1 and WP_088005537.1 and WP_088005580.1

Nucleotides
1. Adenylate kinase (d form) (ADKd)
   DAMP + DATP <-> 2 DADP  (cytosol)
   Genes: WP_088006770.1

Thiamine metabolism
1. 4 amino 5 hydroxymethyl 2 methylpyrimidine synthetase (AHMMPS)
   5-amino-1-(5-phospho-D-ribosyl)imidazole + 2 H+ -> 4-Amino-5-hydroxymethyl-2-methylpyrimidine + Glycolaldehyde + Phosphate  (cytosol)

Purine metabolism (De novo)
1. Phosphoribosylaminoimidazole carboxylase  ATP dependent (AIRC1)
   5-amino-1-(5-phospho-D-ribosyl)imidazole + ATP + CO2 + H2O -> 5-amino-1-(5-phospho-D-ribosyl)imidazole-4-carboxylate + ADP + 2 H+ + Phosphate  (cytosol)
   Genes: WP_088005732.1 and WP_088005733.1

Stickland Reaction
1. D-alanine transaminase (ALATA_D), EC 2.6.1.21
   2-Oxoglutarate + D-Alanine <-> D-Glutamate + Pyruvate  (cytosol)
   Genes: WP_088005554.1

Redox Metabolism
1. Aldehyde dehydrogenase  formaldehyde  NAD (ALDD1), EC 1.2.1.46
   Formaldehyde + H2O + Nicotinamide adenine dinucleotide -> Formate + 2 H+ + Nicotinamide adenine dinucleotide - reduced  (cytosol)
   Genes: WP_088006180.1 or WP_088007091.1

Sulfur metabolism
1. FMNH2 dependent monooxygenase (FDMOtau)
   Reduced FMN + O2 + Taurine -> Aminoacetaldehyde + FMN + H+ + H2O + Sulfite  (cytosol)
2. Aminoacetaldehyde oxidation (ALDD31)
   Aminoacetaldehyde + H2O + Nicotinamide adenine dinucleotide -> Glycine + 2 H+ + Nicotinamide adenine dinucleotide - reduced  (cytosol)
   Genes: WP_088008701.1

ATP-driven transport
1. L-arginine transport via ABC system (ARGabc), EC 3.6.3.21
   ATP [cytosol] + H2O [cytosol] + L-Arginine [extracellular space] -> ADP [cytosol] + L-Arginine [cytosol] + H+ [cytosol] + Phosphate [cytosol]
   Genes: WP_088006184.1 and WP_088006185.1 and WP_088006187.1

Glycine, serine and threonine metabolism
1. Betaine-aldehyde dehydrogenase (BETALDHx), EC 1.2.1.8
   Betaine aldehyde + H2O + Nicotinamide adenine dinucleotide -> Glycine betaine + 2 H+ + Nicotinamide adenine dinucleotide - reduced  (cytosol)
   Genes: WP_088007091.1 or WP_088008091.1
2. Glycine-cleavage complex (GCCa), EC 1.4.4.2
   Glycine + H+ + Lipoylprotein -> CO2 + S Aminomethyldihydrolipoylprotein  (cytosol)
   Genes: WP_088006362.1 and WP_088006363.1

Alternate Carbon and Nitrogen source, Amines and Polyamines Metabolism
1. Betaine-aldehyde dehydrogenase (BETALDHy), EC 1.2.1.8
   Betaine aldehyde + H2O + Nicotinamide adenine dinucleotide phosphate -> Glycine betaine + 2 H+ + Nicotinamide adenine dinucleotide phosphate - reduced  (cytosol)
   Genes: WP_088007091.1
2. CHOLINE-SULFATASE-RXN (CHOLSH), EC 3.1.6.6
   H2O + Choline sulfate -> Choline + H+ + Sulfate  (cytosol)
   Genes: WP_088006351.1

Coenzymes and prosthetic groups
1. Biotin synthase (BTS_1), EC 2.8.1.6
   Dethiobiotin + 2 Sulfur -> Biotin + H+ + Hydrogen sulfide  (cytosol)

Aromatic Compounds Degradation, Toluene Pathway
1. Catechol 2 3 dioxygenase (CAT23DOX), EC 1.13.11.2
   O2 + Catechol -> 2-Hydroxymuconate semialdehyde  (cytosol)
2. 2 hydroxymuconic semi aldehyde (HMSH), EC 3.7.1.9
   H2O + 2-Hydroxymuconate semialdehyde -> Formate + 2 H+ + 2-Oxopent-4-enoate  (cytosol)
   Genes: WP_088007446.1

Other Amino Acid Metabolism
1. Choline dehydrogenase (CHOLD), EC 1.1.1.1
   Choline + Nicotinamide adenine dinucleotide -> Betaine aldehyde + H+ + Nicotinamide adenine dinucleotide - reduced  (cytosol)
2. D amino acid oxidase (DALAOX), EC 1.4.3.3
   D-Alanine + H2O + O2 -> Hydrogen peroxide + Ammonium + Pyruvate  (cytosol)
   Genes: WP_088006150.1

Lysine biosynthesis
1. Dihydrodipicolinate reductase (NADH) reversible (DHDPRx_r), EC 1.3.1.26
   2,3-Dihydrodipicolinate + H+ + Nicotinamide adenine dinucleotide - reduced <-> Nicotinamide adenine dinucleotide + 2,3,4,5-Tetrahydrodipicolinate  (cytosol)

Folate biosynthesis
1. Dihydroneopterin aldolase (DHNPA_1)
   Dihydroneopterin -> Glycolaldehyde + 2 Amino 4 hydroxy 6 hydroxymethyl 7 8 dihydropteridine  (cytosol)
   Genes: WP_088008460.1
2. Dihydropteroate synthase (DHPS)
   4-Aminobenzoate + 2 Amino 4 hydroxy 6 hydroxymethyl 7 8 dihydropteridine -> Dihydropteroate + H2O  (cytosol)
   Genes: WP_088008458.1

Riboflavin metabolism
1. GTP cyclohydrolase II (GTPCII)
   GTP + 3 H2O -> Formate + 2 H+ + Diphosphate + 2 5 Diamino 6 hydroxy 4 5 phosphoribosylamino pyrimidine  (cytosol)
   Genes: WP_088006708.1 or WP_088007819.1
2. Diaminohydroxyphosphoribosylaminopyrimidine deaminase (DHPPDA)
   H+ + H2O + 2 5 Diamino 6 hydroxy 4 5 phosphoribosylamino pyrimidine -> 5-Amino-6-(5'-phosphoribosylamino)uracil + Ammonium  (cytosol)
   Genes: WP_088007816.1

Fatty Acid Metabolism
1. Fatty acid oxidation (n-C16:0) (FAO2)
   ATP + 8 Coenzyme A + 7 Flavin adenine dinucleotide oxidized + 7 H2O + Hexadecanoate (n-C16:0) + 7 Nicotinamide adenine dinucleotide -> 8 Acetyl-CoA + AMP + 7 Flavin adenine dinucleotide reduced + 7 H+ + 7 Nicotinamide adenine dinucleotide - reduced + Diphosphate  (cytosol)

Fructose and mannose metabolism
1. D Fructose 1 phosphate D glyceraldehyde 3 phosphate lyase (FBA2), EC 4.1.2.13
   D-Fructose 1-phosphate <-> Dihydroxyacetone phosphate + D-Glyceraldehyde  (cytosol)
   Genes: WP_088008476.1
2. D sorbitol dehydrogenase  D fructose producing (SBTD_D2), EC 1.1.1.15
   Nicotinamide adenine dinucleotide + D-Sorbitol -> D-Fructose + H+ + Nicotinamide adenine dinucleotide - reduced  (cytosol)
   Genes: WP_088008326.1

Energy Metabolism
1. Quinon:iron(III) oxidoreductase (FERIRDe)
   2 Fe3+ [extracellular space] + Ubiquinol [cytosol] -> 2 Fe2+ [extracellular space] + 2 H+ [extracellular space] + Ubiquinone [cytosol]

Galactose metabolism
1. Galactose 1 phosphate uridylyltransferase (GALT), EC 2.7.7.64
   Alpha-D-Galactose 1-phosphate + H+ + UTP <-> Diphosphate + UDPgalactose  (cytosol)

One carbon pool by folate
1. Glycine cleavage complex (GCCb), EC 2.1.2.10
   5,6,7,8-Tetrahydrofolate + S Aminomethyldihydrolipoylprotein -> 5,10-Methylenetetrahydrofolate + Ammonium + Dihydrolipolprotein  (cytosol)
   Genes: WP_088006361.1

Calvin cycle/Pentose phosphate pathway
1. Glyoxalase I; Ni-dependent (GLYOX_1), EC 4.4.1.5
   (R)-S-Lactoylglutathione <-> Reduced glutathione + Methylglyoxal  (cytosol)
   Genes: WP_088009489.1
2. Phosphoribulokinase (PRUK), EC 2.7.1.19
   ATP + D-Ribulose 5-phosphate -> ADP + H+ + D-Ribulose 1,5-bisphosphate  (cytosol)
   Genes: WP_088007639.1

Glutathione metabolism
1. Glutathione peridoxase (GTHPi), EC 1.11.1.9
   2 Reduced glutathione + Hydrogen peroxide -> Oxidized glutathione + 2 H2O  (cytosol)
   Genes: WP_088008360.1

Central Metabolism
1. Inositol 2-dehydrogenase (INS2D), EC 1.1.1.18
   Myo-Inositol + Nicotinamide adenine dinucleotide -> H+ + Nicotinamide adenine dinucleotide - reduced + 2-Inosose  (cytosol)
   Genes: WP_088006683.1
2. 3-oxoacid CoA-transferase (Succinyl-CoA: acetoacetate) (OCOAT1), EC 2.8.3.5
   Acetoacetate + Succinyl-CoA -> Acetoacetyl-CoA + Succinate  (cytosol)
   Genes: WP_088007362.1 or WP_088009377.1 or WP_088009380.1 or (WP_088005561.1 and WP_088005562.1) or (WP_088005561.1 and WP_088009377.1) or (WP_088009377.1 and WP_088009380.1)

Channel-type facilitator
1. Potassium transport out via proton antiport (Kt3r)
   Potassium [cytosol] + H+ [extracellular space] -> H+ [cytosol] + Potassium [extracellular space]
   Genes: WP_088006538.1 or WP_088006540.1 or WP_088006541.1 or WP_088006542.1 or WP_088006543.1 or WP_088006571.1

Starch and sucrose metabolism
1. Alpha glucosidase (MALT), EC 3.2.1.20
   H2O + Maltose -> 2 D-Glucose  (cytosol)
   Genes: WP_088009483.1
2. Maltose phosphorylase (MPL), EC 2.4.1.8
   Maltose + Phosphate -> D-Glucose + Beta D Glucose 1 phosphate  (cytosol)
   Genes: WP_088008105.1

Inositol phosphate metabolism
1. Myo Inositol 1 phosphate synthase (MI1PS), EC 5.5.1.4
   D-Glucose 6-phosphate -> 1D-myo-Inositol 1-phosphate  (cytosol)
   Genes: WP_088008089.1

1 2 Propanediol Catabolism
1. Methylmalonate-semialdehyde dehydrogenase (propanol) (MMSAD2), EC 1.2.1.87
   Coenzyme A + Nicotinamide adenine dinucleotide + Propanal <-> H+ + Nicotinamide adenine dinucleotide - reduced + Propanoyl-CoA  (cytosol)

Nicotinate and nicotinamide metabolism
1. NAPRTase (NAPRT), EC 2.4.2.11
   H+ + Nicotinate + 5-Phospho-alpha-D-ribose 1-diphosphate -> Nicotinate D-ribonucleotide + Diphosphate  (cytosol)
   Genes: WP_088007460.1

Biomass and maintenance functions
1. Nucleoside-triphosphatase (ATP) (NTP1), EC 3.6.4.9
   ATP + H2O -> ADP + H+ + Phosphate  (cytosol)
   Genes: WP_088005887.1 or WP_088008032.1 or WP_088008452.1
2. ATP maintenance requirement (ATPM), EC 3.6.1.15, 3.6.1.3, 3.6.1.5
   ATP + H2O -> ADP + H+ + Phosphate  (cytosol)
   Genes: none (spontaneous)

Gluconeogenesis
1. Pyruvate dehydrogenase (lipoamide) (PDHa), EC 1.2.4.1
   H+ + Pyruvate + Lipoamide -> CO2 + S-Acetyldihydrolipoamide  (cytosol)
   Genes: WP_088006037.1
2. Pyruvate dehydrogenase (dihydrolipoamide) reversible (PDHbr), EC 2.3.1.12
   Coenzyme A + S-Acetyldihydrolipoamide <-> Acetyl-CoA + Dihydrolipoamide  (cytosol)

Respiration
1. Polyphosphate kinase (PPK2r)
   ATP + Diphosphate -> ADP + Inorganic triphosphate  (cytosol)

Carbon fixation
1. Ribulose-bisphosphate carboxylase (RBCh), EC 4.1.1.39
   O2 + D-Ribulose 1,5-bisphosphate -> 2-Phosphoglycolate + 3-Phospho-D-glycerate + 2 H+  (cytosol)

Pentose and glucuronate interconversions
1. Ribitol transport in via proton symporter (Rbtt2)
   H+ [extracellular space] + Ribitol [extracellular space] -> H+ [cytosol] + Ribitol [cytosol]
2. Ribitol dehydrogenase (RBTDG), EC 1.1.1.56
   Nicotinamide adenine dinucleotide + Ribitol <-> H+ + Nicotinamide adenine dinucleotide - reduced + D-Ribulose  (cytosol)
   Genes: WP_088008678.1

Secondary transporters
1. D sorbitol transport in via proton symport (SBTt2)
   H+ [extracellular space] + D-Sorbitol [extracellular space] -> H+ [cytosol] + D-Sorbitol [cytosol]

Oxidoreduction of electron transfer metabolites
1. Succinyl-coA reductase (NADPH) (SSCOARy), EC 1.2.1.76
   H+ + Nicotinamide adenine dinucleotide phosphate - reduced + Succinyl-CoA <-> Coenzyme A + Nicotinamide adenine dinucleotide phosphate + Succinic semialdehyde  (cytosol)
   Genes: WP_088008091.1

SUCC transport
1. Succinate transport via ABC system (SUCCabc)
   ATP [cytosol] + H2O [cytosol] + Succinate [extracellular space] -> ADP [cytosol] + H+ [cytosol] + Phosphate [cytosol] + Succinate [cytosol]
   Genes: WP_088007155.1

Cofactor and Prosthetic Group Metabolism
1. Hydrogen peroxide reductase (thioredoxin) (THIORDXi), EC 1.11.1.16
   Hydrogen peroxide + Reduced thioredoxin -> 2 H2O + Oxidized thioredoxin  (cytosol)
   Genes: WP_088006590.1 and WP_088008160.1

Glycine, serine, alanine, and threonine metabolism
1. L-allo-Threonine Aldolase (THRA2i), EC 4.1.2.5
   L-Allo-threonine -> Acetaldehyde + Glycine  (cytosol)
   Genes: WP_088009255.1
2. Threonine aldolase (THRAi), EC 4.1.2.5
   L-Threonine -> Acetaldehyde + Glycine  (cytosol)
   Genes: WP_088009255.1

Tryptophan metabolism
1. Tryptophan transaminase (TRPTA), EC 2.6.1.27
   2-Oxoglutarate + L-Tryptophan <-> L-Glutamate + Indolepyruvate  (cytosol)
   Genes: WP_088007698.1 or WP_088008573.1

Aminosugar metabolism
1. UDP-N-acetyl-D-glucosamine 2-epimerase (Hydrolysis) (UAG2EMA), EC 5.1.3.7
   H2O + UDP-N-acetyl-D-glucosamine -> N-Acetyl-D-mannosamine + H+ + UDP  (cytosol)
   Genes: WP_088007059.1 or WP_088009580.1